Organism: Oryza brachyantha
Source: MapMan bin assignment (PLAZA 5.0)

Genes assigned to this bin (1):
- LOC102709476 (photosynthetic NDH subunit of lumenal location 3, chloroplastic)

MapMan bin: Photosynthesis > photophosphorylation > chlororespiration > NADH dehydrogenase-like (NDH) complex > lumen subcomplex L > component PnsL3/PQL2
Identifier: 1.1.8.1.4.3
Parent bin: Photosynthesis > photophosphorylation > chlororespiration > NADH dehydrogenase-like (NDH) complex > lumen subcomplex L
